Nitrogen metabolism in Krasilnikoviella flava DSM 21481
Subsystem of EMBL GEMs Krasilnikoviella flava DSM 21481, a genome-scale metabolic model of Krasilnikoviella flava DSM 21481. It holds 7 reactions and 5 genes.
The model file names no subsystems; reactions are grouped by the subsystem or pathway that their identifiers have in BiGG, VMH, KEGG or MetaCyc, so a group may be only a fragment of its pathway.

reaction | equation | compartment | EC | gene rule | PMID
Allantoinase | Allantoin + H2O => Allantoate + H+ | cytosol | 3.5.2.5 | WP_079574551.1 | -
Cyanate aminohydrolase | Cyanate + 3 H+ + Bicarbonate => 2 CO2 + Ammonium | cytosol | 4.2.1.104 | WP_079572807.1 | -
GLYCL 2 | CO2 + 5,10-Methylenetetrahydrofolate + NADH + Ammonium => Glycine + NAD+ + 5,6,7,8-Tetrahydrofolate | cytosol | 2.1.2.10 | WP_079574199.1 | -
Carboxylic acid dissociation | CO2 + H2O <=> Carbonic acid | cytosol | - | WP_079572948.1 | -
Nitric oxide dioxygenase | NADH + 2 Nitric oxide + 2 O2 => H+ + NAD+ + 2 Nitrate | cytosol | 1.14.12.17 | WP_079576033.1 | -
Nitric oxide dioxygenase | NADPH + 2 Nitric oxide + 2 O2 => H+ + NADP+ + 2 Nitrate | cytosol | 1.14.12.17 | WP_079576033.1 | -
Ureidoglycolate hydrolase | 2 H+ + H2O + (-)-Ureidoglycolate => CO2 + Glyoxylate + 2 Ammonium | cytosol | 3.5.3.19 | - | -

Genes: WP_079574551.1, WP_079572807.1, WP_079574199.1, WP_079572948.1, WP_079576033.1